S-adenosyl-L-methionine biosynthesis in Pedobacter paludis

Class: Amino-acid biosynthesis. Proteins placed by automatic annotation (unreviewed entries).

Sub-pathway: S-adenosyl-L-methionine from L-methionine
Step 1 of 1: methionine adenosyltransferase (EC 2.5.1.6). Genes: metK (DF947_07415, A0A317F4T9)
  L-methionine + ATP + H2O = S-adenosyl-L-methionine + phosphate + diphosphate [RHEA:21080]
